Glyoxylate cycle in Ananas comosus

Class: Carbohydrate metabolism. Proteins placed by automatic annotation (unreviewed entries).

Sub-pathway: (S)-malate from isocitrate
Step 1 of 2: isocitrate lyase (EC 4.1.3.1). Genes: LOC109715659 (A0A6P5FS59), LOC109715899 (A0A6P5FT62)
  D-threo-isocitrate = glyoxylate + succinate [RHEA:13245]
Step 2 of 2: malate synthase (EC 2.3.3.9). Genes: LOC109726333 (A0A6P5GUC9)
  glyoxylate + acetyl-CoA + H2O = (S)-malate + CoA + H(+) [RHEA:18181]
